Hypericibacter-adhaerens (paromita98/RECONSTRUCTION-OF-GENOME-SCALE-METABOLIC-MODEL): C4 photosynthetic carbon assimilation cycle, NAD-ME type
Organism: Hypericibacter adhaerens
14 reactions and 15 genes.

1. carbonate hydro-lyase (carbon-dioxide-forming), EC 4.2.1.1
   H+ + H2CO3 <=> H2O + CO2  (cytosol)
   Genes: NZ_CP042582_1_2606575_2605394 and NZ_CP042582_1_2612794_2611769 and NZ_CP042582_1_2618575_2617184
   KEGG R00132, R10092; MetaNetX MNXR100482

2. (S)-malate:NAD+ oxidoreductase (decarboxylating), EC 1.1.1.38
   NAD + L-Malate => CO2 + Pyruvate + NADH  (cytosol)
   Genes: NZ_CP042582_1_2116202_2117374 or NZ_CP042582_1_4633304_4632132 or NZ_CP042582_1_5497379_5498635
   KEGG R00214; MetaNetX MNXR101446

3. ATP:pyruvate,phosphate phosphotransferase, EC 2.7.9.1
   Phosphate + Pyruvate + ATP => PPi + 2 H+ + AMP + Phosphoenolpyruvate  (cytosol)
   Genes: NZ_CP042582_1_1482099_1484702
   KEGG R00206; MetaNetX MNXR103107

4. phosphate:oxaloacetate carboxy-lyase (adding phosphate;phosphoenolpyruvate-forming), EC 4.1.1.31
   H2O + CO2 + Phosphoenolpyruvate => Phosphate + H+ + Oxaloacetate  (cytosol)
   KEGG R00345; MetaNetX MNXR103096

5. oxaloacetate carboxy-lyase (pyruvate-forming), EC 1.1.1.40
   H+ + Oxaloacetate => CO2 + Pyruvate  (cytosol)
   Genes: NZ_CP042582_1_2116166_2117368 or NZ_CP042582_1_4633304_4632132 or NZ_CP042582_1_5497400_5498599
   KEGG R00217; MetaNetX MNXR102097

6. L-Alanine:2-oxoglutarate aminotransferase, EC 2.6.1.2
   2-Oxoglutarate + L-Alanine <=> Pyruvate + L-Glutamate  (cytosol)
   KEGG R00258; MetaNetX MNXR95698

7. L-Aspartate:2-oxoglutarate aminotransferase, EC 2.6.1.1
   2-Oxoglutarate + L-Aspartate <=> L-Glutamate + Oxaloacetate  (cytosol)
   Genes: NZ_CP042582_1_1110880_1112058 or NZ_CP042582_1_1936858_1938024 or NZ_CP042582_1_2632796_2633956
   KEGG R00355; MetaNetX MNXR96079

8. L-Phenylalanine:2-oxoglutarate aminotransferase, EC 2.6.1.1, 2.6.1.57, 2.6.1.27
   2-Oxoglutarate + L-Phenylalanine <=> L-Glutamate + Phenylpyruvate  (cytosol)
   Genes: NZ_CP042582_1_1110883_1112049 or NZ_CP042582_1_1936858_1938024 or NZ_CP042582_1_2632796_2633956
   MetaNetX MNXR102631

9. L-Tyrosine:2-oxoglutarate aminotransferase, EC 2.6.1.1
   2-Oxoglutarate + L-Tyrosine <=> L-Glutamate + p-hydroxyphenylpyruvate  (cytosol)
   Genes: NZ_CP042582_1_1110880_1112058 or NZ_CP042582_1_1936858_1938024 or NZ_CP042582_1_2632796_2633956
   KEGG R00734; MetaNetX MNXR105000

10. L-Cysteine:2-oxoglutarate aminotransferase, EC 2.6.1.1
   2-Oxoglutarate + L-Cysteine <=> L-Glutamate + Mercaptopyruvate  (cytosol)
   Genes: NZ_CP042582_1_1110880_1112058 or NZ_CP042582_1_1936858_1938024 or NZ_CP042582_1_2632796_2633956
   KEGG R00895, R00896; MetaNetX MNXR96990

11. L-Cysteate:2-oxoglutarate aminotransferase, EC 2.6.1.1
   2-Oxoglutarate + L-Cysteate <=> L-Glutamate + 3-Sulfopyruvate  (cytosol)
   Genes: NZ_CP042582_1_1110880_1112058 or NZ_CP042582_1_1936858_1938024 or NZ_CP042582_1_2632796_2633956
   KEGG R02433; MetaNetX MNXR95161

12. 3-Sulfino-L-alanine:2-oxoglutarate aminotransferase, EC 2.6.1.1
   2-Oxoglutarate + 3-Sulfinoalanine <=> L-Glutamate + 3-Sulfinopyruvate  (cytosol)
   Genes: NZ_CP042582_1_1110880_1112058 or NZ_CP042582_1_1936858_1938024 or NZ_CP042582_1_2632796_2633956
   KEGG R02619; MetaNetX MNXR107620

13. L-erythro-4-Hydroxyglutamate:2-oxoglutarate aminotransferase, EC 2.6.1.1
   2-Oxoglutarate + (2S,4R)-2-amino-4-hydroxypentanedioate <=> L-Glutamate + (2R)-2-hydroxy-4-oxopentanedioate  (cytosol)
   Genes: NZ_CP042582_1_1110880_1112058 or NZ_CP042582_1_1936858_1938024 or NZ_CP042582_1_2632796_2633956

14. (S)-malate:NAD+ oxidoreductase, EC 1.1.1.37
   NAD + L-Malate <=> H+ + NADH + Oxaloacetate  (cytosol)
   Genes: NZ_CP042582_1_4872494_4873447 or NZ_CP042582_1_5237069_5236122
   KEGG R00342; MetaNetX MNXR101439

Genes: NZ_CP042582_1_2606575_2605394, NZ_CP042582_1_2612794_2611769, NZ_CP042582_1_2618575_2617184, NZ_CP042582_1_1482099_1484702, NZ_CP042582_1_2116202_2117374, NZ_CP042582_1_4633304_4632132, NZ_CP042582_1_5497379_5498635, NZ_CP042582_1_2116166_2117368, NZ_CP042582_1_5497400_5498599, NZ_CP042582_1_4872494_4873447, NZ_CP042582_1_5237069_5236122, NZ_CP042582_1_1110880_1112058, NZ_CP042582_1_1936858_1938024, NZ_CP042582_1_2632796_2633956, NZ_CP042582_1_1110883_1112049